A KEGG organism pathway
Organism: Dechloromonas sp. HYN0024 (Prokaryotes > Bacteria > Betaproteobacteria > Dechloromonas)
The steps and any description are KEGG's general ones. This genome's genes are matched to them by orthology.

Reactions:
- 2-Chloroethanol => Chloroacetaldehyde. 2-Chloroethanol + 2 Ferricytochrome c <=> Chloroacetaldehyde + 2 Ferrocytochrome c + 2 H+ (R05285, EC 1.1.2.8). Catalysed by alcohol dehydrogenase (cytochrome c): HYN24_02985, HYN24_10930.
- Acetylene => Ethylene. Acetylene + Reduced ferredoxin + 2 H+ + ATP + H2O <=> Ethylene + Oxidized ferredoxin + ADP + Orthophosphate (R05496, EC 1.18.6.1). Catalysed by nitrogenase molybdenum-iron protein alpha chain: nifD (HYN24_06705); nitrogenase iron protein NifH: nifH (HYN24_06710); nitrogenase molybdenum-iron protein beta chain: nifK (HYN24_06700).

Name of this pathway: Chloroalkane and chloroalkene degradation - Dechloromonas sp. HYN0024
KEGG pathway dey00625
Class: Metabolism > Xenobiotics biodegradation and metabolism
